Th1 and Th2 cell differentiation - Trichosurus vulpecula (common brushtail)
KEGG pathway tvp04658
Organism: Trichosurus vulpecula (common brushtail) (Eukaryotes > Animals > Mammals > other Metatheria)
Derived from the reference map by orthology, which does not show that the pathway is active here.
Class: Organismal Systems > Immune system

Immunity to different classes of microorganisms is orchestrated by separate lineages of effector T helper (TH)-cells, which differentiate from naive CD4+ precursor cells in response to cues provided by antigen presenting cells (APC) and include T helper type 1 (Th1) and Th2. Th1 cells are characterized by the transcription factor T-bet and signal transducer and activator of transcription (STAT) 4, and the production of IFN-gamma. These cells stimulate strong cell-mediated immune responses, particularly against intracellular pathogens. On the other hand, transcription factors like GATA-3 and STAT6 drive the generation of Th2 cells that produce IL-4, IL-5 and IL-13 and are necessary for inducing the humoral response to combat parasitic helminths (type 2 immunity) and isotype switching to IgG1 and IgE. The balance between Th1/Th2 subsets determines the susceptibility to disease states, where the improper development of Th2 cells can lead to allergy, while an overactive Th1 response can lead to autoimmunity.

Interactions and regulation (reference wiring, genes placed by orthology)
- Key: -> activation, -| inhibition, => induced expression, =| repressed expression, --- binding, -+- dissociation, ..> indirect effect, -/- lost interaction, ... state change.
- DLL4/DLL3/DLL1 -> NOTCH3
- NOTCH3 -> RBPJL/RBPJ; the complex of NFKB1 + RELA
- the complex of NFKB1 + RELA => 118849748 [IFNG]/118849785 [IFNG]/118851250 [IFNG]
- RBPJL/RBPJ => 118846967 [TBX21]
- 118849748 [IFNG]/118849785 [IFNG]/118851250 [IFNG] -> IFNGR1/IFNGR2
- IFNGR1/IFNGR2 -> STAT1
- IFNGR1/IFNGR2 --- JAK1/JAK2
- STAT1 => 118846967 [TBX21]; 118849748 [IFNG]/118849785 [IFNG]/118851250 [IFNG]; IL12RB1/IL12RB2
- 118846967 [TBX21] => 118849748 [IFNG]/118849785 [IFNG]/118851250 [IFNG]; IL12RB1/IL12RB2
- 118846967 [TBX21] =| IL4
- 118846967 [TBX21] --- 118835308 [RUNX3]
- IL12A/IL12B -> IL12RB1/IL12RB2
- IL12RB1/IL12RB2 -> STAT4
- IL12RB1/IL12RB2 --- JAK2; TYK2
- STAT4 => 118846967 [TBX21]; 118849748 [IFNG]/118849785 [IFNG]/118851250 [IFNG]; IL12RB1/IL12RB2
- CD4 --- LCK
- LCK -> 118856900 [ZAP70]
- 118856900 [ZAP70] -> LAT
- LAT -> PLCG1
- PLCG1 -> D-myo-Inositol 1,4,5-trisphosphate; Diacylglycerol
- Diacylglycerol -> PRKCQ
- PRKCQ -> CHUK/IKBKB/IKBKG (indirect effect)
- CHUK/IKBKB/IKBKG phosphorylates NFKBIB/NFKBIA/NFKBIE
- Calcium cation -> PPP3CB group (PPP3CB, PPP3CC, PPP3CA, PPP3R1)
- PPP3CB group -> NFATC2/NFATC1/NFATC3 (dephosphorylation)
- NFATC2/NFATC1/NFATC3 => 118846967 [TBX21]; 118849748 [IFNG]/118849785 [IFNG]/118851250 [IFNG]; IL12RB1/IL12RB2; IL2RA; IL4R; IL4; IL2; IL5; 118841971 [IL13]/118841972 [IL13]
- 118857865 [MHC2]/118858578 [MHC2] -> CD247
- CD247 --- 118856900 [ZAP70]
- MAPK3/MAPK1 -> FOS (phosphorylation)
- FOS => 118846967 [TBX21]; 118849748 [IFNG]/118849785 [IFNG]/118851250 [IFNG]; IL12RB1/IL12RB2; IL2RA; IL4R; IL4; IL2; IL5; 118841971 [IL13]/118841972 [IL13]
- NFKB1/RELA -+- NFKBIB/NFKBIA/NFKBIE
- NFKB1/RELA => 118846967 [TBX21]; 118849748 [IFNG]/118849785 [IFNG]/118851250 [IFNG]; IL12RB1/IL12RB2; IL2RA; IL4R; IL4; IL2; IL5; 118841971 [IL13]/118841972 [IL13]
- IL2 -> IL2RA/IL2RB
- IL2RA/IL2RB -> STAT5A/118845877 [STAT5B]
- IL2RA/IL2RB --- JAK1/JAK3
- STAT5A/118845877 [STAT5B] => IL2RA; IL4R; IL4; IL2
- MAPK11 group (MAPK11, MAPK12, MAPK14, MAPK13) -> JUN (phosphorylation)
- JUN => 118846967 [TBX21]; 118849748 [IFNG]/118849785 [IFNG]/118851250 [IFNG]; IL12RB1/IL12RB2; IL2RA; IL4R; IL4; IL2; IL5; 118841971 [IL13]/118841972 [IL13]
- MAPK8/MAPK9/MAPK10 -> JUN (phosphorylation)
- IL4 -> IL4R
- IL4R -> STAT6
- IL4R --- JAK1/JAK3
- STAT6 => IL2RA; IL4R; IL4; IL2
- JAG1/JAG2 -> NOTCH1/NOTCH2
- NOTCH1/NOTCH2 -> RBPJL/RBPJ
- RBPJL/RBPJ => IL4
- MAF => IL2RA; IL4R; IL4

Genes
- PLCG1 (118840765): phosphatidylinositol phospholipase C, gamma-1 [K01116; EC 3.1.4.11]
- NFKB1 (118853637): nuclear factor NF-kappa-B p105 subunit [K02580]
- NFKBIB (118838192): NF-kappa-B inhibitor beta [K02581]
- NOTCH1 (118841862): Notch 1 [K02599]
- PPP3CB (118830262): (RefSeq) serine/threonine-protein phosphatase 2B catalytic subunit beta isoform isoform X1 [K04348; EC 3.1.3.16]
- PPP3CC (118841495): (RefSeq) serine/threonine-protein phosphatase 2B catalytic subunit gamma isoform isoform X1 [K04348; EC 3.1.3.16]
- PPP3CA (118852891): (RefSeq) serine/threonine-protein phosphatase 2B catalytic subunit alpha isoform isoform X1 [K04348; EC 3.1.3.16]
- MAPK3 (118830980): mitogen-activated protein kinase 1/3 [K04371; EC 2.7.11.24]
- MAPK1 (118847476): mitogen-activated protein kinase 1/3 [K04371; EC 2.7.11.24]
- FOS (118829992): proto-oncogene protein c-fos [K04379]
- MAPK8 (118828245): mitogen-activated protein kinase 8/9/10 (c-Jun N-terminal kinase) [K04440; EC 2.7.11.24]
- MAPK9 (118844016): mitogen-activated protein kinase 8/9/10 (c-Jun N-terminal kinase) [K04440; EC 2.7.11.24]
- MAPK10 (118852741): mitogen-activated protein kinase 8/9/10 (c-Jun N-terminal kinase) [K04440; EC 2.7.11.24]
- MAPK11 (118851558): p38 MAP kinase [K04441; EC 2.7.11.24]
- MAPK12 (118851839): p38 MAP kinase [K04441; EC 2.7.11.24]
- MAPK14 (118856435): p38 MAP kinase [K04441; EC 2.7.11.24]
- MAPK13 (118857305): p38 MAP kinase [K04441; EC 2.7.11.24]
- NFATC1 (118852739): nuclear factor of activated T-cells, cytoplasmic 1 [K04446]
- JAK2 (118832282): Janus kinase 2 [K04447; EC 2.7.10.2]
- JUN (118848940): transcription factor AP-1 [K04448]
- CHUK (118828849): inhibitor of nuclear factor kappa-B kinase subunit alpha [K04467; EC 2.7.11.10]
- 118849748: interferon gamma [K04687]
- 118849785: interferon gamma [K04687]
- 118851250: interferon gamma [K04687]
- NFKBIA (118843820): NF-kappa-B inhibitor alpha [K04734]
- RELA (118853831): transcription factor p65 [K04735]
- IL12RB1 (118833913): interleukin-12 receptor subunit beta-1 [K05063]
- IL12RB2 (118848786): interleukin-12 receptor subunit beta-2 [K05064]
- IL2RA (118851599): interleukin-2 receptor subunit alpha [K05068]
- IL2RB (118851466): interleukin-2 receptor subunit beta [K05069]
- IL4R (118831067): interleukin-4 receptor subunit alpha [K05071]
- IFNGR1 (118856903): interferon gamma receptor 1 [K05132]
- IFNGR2 (118838172): interferon gamma receptor 2 [K05133]
- IL12A (118848889): interleukin-12 subunit alpha [K05406]
- IL12B (118842089): interleukin-12 subunit beta [K05425]
- IL5 (118844558): interleukin-5 [K05428]
- IL2 (118852823): interleukin-2 [K05429]
- IL4 (118841351): interleukin-4 [K05430]
- 118841971: interleukin 13 [K05435]
- 118841972: interleukin 13 [K05435]
- LCK (118837714): lymphocyte cell-specific protein tyrosine kinase [K05856; EC 2.7.10.2]
- NFKBIE (118855960): NF-kappa-B inhibitor epsilon [K05872]
- DLL4 (118827823): delta [K06051]
- DLL3 (118836326): delta [K06051]
- DLL1 (118858418): delta [K06051]
- JAG1 (118843766): jagged-1 [K06052]
- RBPJL (118842372): recombining binding protein suppressor of hairless [K06053]
- RBPJ (118853253): recombining binding protein suppressor of hairless [K06053]
- PPP3R1 (118843646): (RefSeq) calcineurin subunit B type 1 [K06268]
- CD3D (118839151): T-cell surface glycoprotein CD3 delta chain [K06450]
- CD3E (118840025): T-cell surface glycoprotein CD3 epsilon chain [K06451]
- CD3G (118840065): T-cell surface glycoprotein CD3 gamma chain [K06452]
- CD247 (118847768): CD3Z antigen, zeta polypeptide [K06453]
- CD4 (118851692): T-cell surface glycoprotein CD4 [K06454]
- 118857865: HLA class II histocompatibility antigen, DRB1 beta chain-like [K06752]
- 118858578: DLA class II histocompatibility antigen, DR-1 beta chain-like isoform X1 [K06752]
- IKBKB (118843636): inhibitor of nuclear factor kappa-B kinase subunit beta [K07209; EC 2.7.11.10]
- IKBKG (118833128): inhibitor of nuclear factor kappa-B kinase subunit gamma [K07210]
- 118856900: tyrosine-protein kinase ZAP-70 [K07360; EC 2.7.10.2]
- LAT (118831217): linker for activation of T cells family member 1 [K07362]
- MAF (118843561): transcription factor Maf [K09035]
- 118835308: runt-related transcription factor 3-like [K09279]
- 118846967: T-box transcription factor TBX21-like [K10166]
- JAK1 (118847807): Janus kinase 1 [K11217; EC 2.7.10.2]
- JAK3 (118834665): Janus kinase 3 [K11218; EC 2.7.10.2]
- TYK2 (118849736): non-receptor tyrosine-protein kinase TYK2 [K11219; EC 2.7.10.2]
- STAT1 (118836098): signal transducer and activator of transcription 1 [K11220]
- STAT4 (118837836): signal transducer and activator of transcription 4 [K11222]
- STAT5A (118846383): signal transducer and activator of transcription 5A [K11223]
- 118845877: signal transducer and activator of transcription 5B [K11224]
- STAT6 (118850506): signal transducer and activator of transcription 6 [K11225]
- NFATC2 (118844885): nuclear factor of activated T-cells, cytoplasmic 2 [K17332]
- NFATC3 (118841355): nuclear factor of activated T-cells, cytoplasmic 3 [K17333]
- PRKCQ (118852381): novel protein kinase C theta type [K18052; EC 2.7.11.13]
- NOTCH2 (118858586): Notch 2 [K20994]
- NOTCH3 (118829367): Notch 3 [K20995]
- JAG2 (118844672): jagged-2 [K21635]
